ccrgem Chondrus 1.3, a genome-scale metabolic model of Chondrus crispus: subsystems with one or two reactions (part 1 of 7)

- all-trans-nonaprenyl diphosphate + 4-Hydroxybenzoate → diphosphate + 3-nonaprenyl-4-hydroxybenzoate in the cytosol. solanesyl-diphosphate:4-hydroxybenzoate nonaprenyltransferase, encoded by CHC_T00002263001_1.
- 3-demethylubiquinol-9 + S-adenosyl-L-methionine → H+ + ubiquinol-9 + S-adenosyl-L-homocysteine in the cytosol. 2-octaprenyl-3-methyl-5-hydroxy-6-methoxy-1,4-benzoquinone methyltransferase, encoded by CHC_T00007491001_1.
Subsystem: ubiquinol-9 biosynthesis (prokaryotic)

- all-trans-nonaprenyl diphosphate + 4-Hydroxybenzoate → diphosphate + 3-nonaprenyl-4-hydroxybenzoate in the cytosol. solanesyl-diphosphate:4-hydroxybenzoate nonaprenyltransferase, encoded by CHC_T00002263001_1.
- 2-methyl-6-all-trans-nonaprenyl-1,4-benzoquinol + S-adenosyl-L-methionine → H+ + plastoquinol-9 + S-adenosyl-L-homocysteine in the cytosol. RXN-2762, encoded by CHC_T00009101001_1.
Subsystem: plastoquinol-9 biosynthesis II

- a phosphatidylcholine + H2O → a 1,2-diacyl-sn-glycerol 3-phosphate + H+ + choline in the cytosol. Phospholipase D, encoded by CHC_T00004230001_1.
Subsystem: choline biosynthesis III

- a phosphatidylcholine + H2O → a 1,2-diacyl-sn-glycerol 3-phosphate + H+ + choline in the cytosol. Phospholipase D, encoded by CHC_T00004230001_1.
- a 1-phosphatidyl-1D-myo-inositol 4,5-bisphosphate + H2O → D-myo-inositol (1,4,5)-trisphosphate + H+ + a 1,2-diacyl-sn-glycerol in the cytosol. 1-phosphatidyl-1D-myo-inositol-4,5-bisphosphate inositoltrisphosphohydrolase, encoded by CHC_T00005154001_1.
Subsystem: phospholipases

- H2O + (2E,5Z)-tetradecenoyl-CoA → (S)-3-hydroxy-(5Z)-tetradecenoyl-CoA in the cytosol. RXN0-5393, encoded by (CHC_T00009190001_1) or (CHC_T00009110001_1) or (CHC_T00009349001_1) or (CHC_T00009422001_1).
Subsystem: oleate beta-oxidation

- a glycerophosphodiester + H2O → an alcohol + sn-glycerol 3-phosphate + H+ in the cytosol. Glycerophosphoryl diester phosphodiesterase, encoded by CHC_T00009254001.
Subsystem: glycerophosphodiester degradation

- L-histidine → ammonium + urocanate in the cytosol. L-Histidine ammonia-lyase, encoded by CHC_T00004806001_1.
Subsystem: L-histidine degradation II

- L-histidine → ammonium + urocanate in the cytosol. L-Histidine ammonia-lyase, encoded by CHC_T00004806001_1.
- a 5,10-methenyltetrahydrofolate + H2O ⇌ an N10-formyl-tetrahydrofolate + H+ in the cytosol. 5,10-Methenyltetrahydrofolate 5-hydrolase(decyclizing), encoded by (CHC_T00008670001_1) or (CHC_T00008680001_1).
Subsystem: L-histidine degradation III

- L-histidine → ammonium + urocanate in the cytosol. L-Histidine ammonia-lyase, encoded by CHC_T00004806001_1.
Subsystem: L-histidine degradation I

- L-histidine → ammonium + urocanate in the cytosol. L-Histidine ammonia-lyase, encoded by CHC_T00004806001_1.
Subsystem: L-histidine degradation VI

- a glycerolipid + ricinoleoyl-CoA ⇌ a [glycerolipid]-ricinoleate + coenzyme A in the cytosol. RXN-16151, encoded by CHC_T00007447001_1.
- oleoyl-CoA + a glycerolipid ⇌ a [glycerolipid]-oleate + coenzyme A in the cytosol. RXN-9670, encoded by CHC_T00007447001_1.
Subsystem: ricinoleate biosynthesis

- H+ + a (4Z)-hexadec-4-enoyl-[acp] + a malonyl-[acp] → a 3-oxo-petroselinoyl-[acp] + a holo-[acyl-carrier protein] + CO2 in the cytosol. RXN-8391, encoded by CHC_T00009465001_1.
- NADPH + a 3-oxo-petroselinoyl-[acp] + H+ → a (3R)-3-hydroxypetroselinoyl-[acp] + NADP+ in the cytosol. 3-oxo-petroslinoyl-[acyl-carrier protein] reductase, encoded by (CHC_T00008557001) or (CHC_T00008477001) or (CHC_T00008496001) or (CHC_T00008517001_1).
Subsystem: petroselinate biosynthesis

- 3,22-dioxochol-4-en-24-oyl-CoA + coenzyme A → acetyl-CoA + 3-oxo-4-pregnene-20-carboxyl-CoA in the cytosol. acetyl-CoA C-acyltransferase, encoded by (CHC_T00009349001_1) or (CHC_T00009422001_1).
- sitosterol + NAD+ → H+ + 3-oxo-24-ethyl-cholest-5-ene + NADH in the cytosol. sitosterol dehydrogenase, encoded by (CHC_T00003646001_1) or (CHC_T00007359001_1).
Subsystem: sitosterol degradation to androstenedione

- 3,22-dioxochol-4-en-24-oyl-CoA + coenzyme A → acetyl-CoA + 3-oxo-4-pregnene-20-carboxyl-CoA in the cytosol. acetyl-CoA C-acyltransferase, encoded by (CHC_T00009349001_1) or (CHC_T00009422001_1).
- NAD+ + 24-hydroxy-3-oxocholest-4-en-26-oyl-CoA → H+ + NADH + 3,24-dioxocholest-4-en-26-oyl-CoA in the cytosol. 3-hydroxyacyl-CoA dehydrogenase, encoded by (CHC_T00009349001_1) or (CHC_T00008557001_1) or (CHC_T00009422001_1).
Subsystem: cholesterol degradation to androstenedione I (cholesterol oxidase)

- carbamoyl phosphate + L-ornithine ⇌ L-citrulline + phosphate + H+ in the cytosol. Carbamoyl-phosphate:L-ornithine carbamoyltransferase, encoded by CHC_T00005123001_1.
Subsystem: L-citrulline degradation

- UDP-α-D-glucose + dihydrozeatin → dihydrozeatin-O-glucoside + H+ + UDP in the cytosol. rxn07865, encoded by (CHC_T00001656001_1) or (CHC_T00000989001_1) or (CHC_T00003244001_1).
Subsystem: cytokinin-O-glucosides biosynthesis

- 5-phospho-α-D-ribose 1-diphosphate + adenine → diphosphate + AMP in the cytosol. AMP:pyrophosphate phosphoribosyltransferase, encoded by (CHC_T00004428001_1) or (CHC_T00005158001_1).
Subsystem: adenine and adenosine salvage I

- 5-phospho-α-D-ribose 1-diphosphate + adenine → diphosphate + AMP in the cytosol. AMP:pyrophosphate phosphoribosyltransferase, encoded by (CHC_T00004428001_1) or (CHC_T00005158001_1).
Subsystem: adenine and adenosine salvage II

- 5-phospho-α-D-ribose 1-diphosphate + adenine → diphosphate + AMP in the cytosol. AMP:pyrophosphate phosphoribosyltransferase, encoded by (CHC_T00004428001_1) or (CHC_T00005158001_1).
- diphosphate + H2O → H+ + 2 phosphate in the cytosol. Pyrophosphate phosphohydrolase, encoded by (CHC_T00008316001_1) or (CHC_T00006490001_1) or (CHC_T00008749001_1) or (CHC_T00010119001_1) or (CHC_T00010343001_1).
Subsystem: (aminomethyl)phosphonate degradation

- 5-phospho-α-D-ribose 1-diphosphate + adenine → diphosphate + AMP in the cytosol. AMP:pyrophosphate phosphoribosyltransferase, encoded by (CHC_T00004428001_1) or (CHC_T00005158001_1).
- diphosphate + H2O → H+ + 2 phosphate in the cytosol. Pyrophosphate phosphohydrolase, encoded by (CHC_T00008316001_1) or (CHC_T00006490001_1) or (CHC_T00008749001_1) or (CHC_T00010119001_1) or (CHC_T00010343001_1).
Subsystem: glyphosate degradation III

- 5-phospho-α-D-ribose 1-diphosphate + adenine → diphosphate + AMP in the cytosol. AMP:pyrophosphate phosphoribosyltransferase, encoded by (CHC_T00004428001_1) or (CHC_T00005158001_1).
- hypoxanthine + 5-phospho-α-D-ribose 1-diphosphate → diphosphate + IMP in the cytosol. IMP:pyrophosphate phosphoribosyltransferase, encoded by (CHC_T00004960001_1) or (CHC_T00004428001_1).
Subsystem: adenine salvage

- oxygen + L-tryptophan → N-formylkynurenine in the cytosol. D-tryptophan:oxygen 2,3-oxidoreductase (decyclizing), encoded by CHC_T00007484001_1.
- oxygen + L-kynurenine + NADPH + H+ → 3-hydroxy-L-kynurenine + H2O + NADP+ in the cytosol. Kynurenine 3-monooxygenase, encoded by (CHC_T00006269001_1) or (CHC_T00004849001_1).
Subsystem: 3-hydroxy-4-methyl-anthranilate biosynthesis II

- oxygen + L-tryptophan → N-formylkynurenine in the cytosol. D-tryptophan:oxygen 2,3-oxidoreductase (decyclizing), encoded by CHC_T00007484001_1.
- oxygen + L-kynurenine + NADPH + H+ → 3-hydroxy-L-kynurenine + H2O + NADP+ in the cytosol. Kynurenine 3-monooxygenase, encoded by (CHC_T00006269001_1) or (CHC_T00004849001_1).
Subsystem: 3-hydroxy-4-methyl-anthranilate biosynthesis I

- oxygen + L-tryptophan → N-formylkynurenine in the cytosol. D-tryptophan:oxygen 2,3-oxidoreductase (decyclizing), encoded by CHC_T00007484001_1.
- H2O + L-kynurenine → H+ + L-alanine + anthranilate in the cytosol. L-Kynurenine hydrolase, encoded by CHC_T00002784001_1.
Subsystem: L-tryptophan degradation I (via anthranilate)

- L-serine + a tetrahydrofolate ⇌ glycine + a 5,10-methylene-tetrahydrofolate + H2O in the cytosol. 5,10-Methylenetetrahydrofolate:glycine hydroxymethyltransferase, encoded by (CHC_T00009460001_1) or (CHC_T00008323001_1).
Subsystem: glycine betaine degradation II (mammalian)

- L-serine + a tetrahydrofolate ⇌ glycine + a 5,10-methylene-tetrahydrofolate + H2O in the cytosol. 5,10-Methylenetetrahydrofolate:glycine hydroxymethyltransferase, encoded by (CHC_T00009460001_1) or (CHC_T00008323001_1).
- L-serine → H+ + 2-aminoprop-2-enoate + H2O in the cytosol. similar to serine dehydratase, encoded by CHC_T00009480001.
Subsystem: glycine betaine degradation I

- L-serine + a tetrahydrofolate ⇌ glycine + a 5,10-methylene-tetrahydrofolate + H2O in the cytosol. 5,10-Methylenetetrahydrofolate:glycine hydroxymethyltransferase, encoded by (CHC_T00009460001_1) or (CHC_T00008323001_1).
Subsystem: glycine biosynthesis I

- a stearoyl-[acp] + sn-glycerol 3-phosphate → 1-stearoyl-sn-glycerol 3-phosphate + a holo-[acyl-carrier protein] in the cytosol. glycerol-3-phosphate acyltransferase, encoded by (CHC_T00008773001) or (CHC_T00008773001_1).
- 1-stearoyl-sn-glycerol 3-phosphate + a long-chain acyl-[acyl-carrier protein] → a 1-stearoyl 2-acyl-sn-glycerol 3-phosphate + a holo-[acyl-carrier protein] in the cytosol. 1-acyl-sn-glycerol-3-phosphate acyltransferase, encoded by (CHC_T00009396001_1) or (CHC_T00008713001_1) or (CHC_T00009396001) or (CHC_T00009195001) or (CHC_T00008325001) or (CHC_T00008713001) or (CHC_T00008526001).
Subsystem: oleate biosynthesis III (cyanobacteria)

- L-glutamine + H2O + ATP + an L-glutamyl-[tRNAGln] → H+ + L-glutamate + ADP + an L-glutaminyl-[tRNAgln] + phosphate in the cytosol. 6.3.5.7-RXN, encoded by (CHC_T00009018001_1) or (CHC_T00000761001_1).
- a tRNAgln + ATP + L-glutamate → AMP + an L-glutamyl-[tRNAGln] + diphosphate in the cytosol. RXN-9386, encoded by (CHC_T00008453001_1) or (CHC_T00002361001_1).
Subsystem: glutaminyl-tRNAgln biosynthesis via transamidation

- 2 H+ + NADPH + (+)-taxifolin → (2R,3S,4S)-leucocyanidin + NADP+ in the cytosol. leucocyanidin:NADP+ 4-oxidoreductase, encoded by CHC_T00009538001_1.
- (+)-dihydrokaempferol + NADPH + H+ → (2R,3S,4S)-leucopelargonidin + NADP+ in the cytosol. cis-3,4-leucopelargonidin:NADP+ 4-oxidoreductase, encoded by CHC_T00009538001_1.
Subsystem: leucopelargonidin and leucocyanidin biosynthesis

- trans-dienelactone + H2O → 2-maleylacetate + H+ in the cytosol. 4-carboxymethylenebut-2-en-4-olide lactonohydrolase, encoded by CHC_T00004692001_1.
Subsystem: 3-chlorocatechol degradation I (ortho)

- dUMP + a 5,10-methylene-tetrahydrofolate → a 7,8-dihydrofolate + dTMP in the cytosol. 5,10-Methylenetetrahydrofolate:dUMP C-methyltransferase, encoded by CHC_T00010030001_1.
- H+ + H2O + 2'-deoxycytidine → 2'-deoxyuridine + ammonium in the cytosol. Deoxycytidine aminohydrolase, encoded by CHC_T00000921001_1.
Subsystem: pyrimidine deoxyribonucleosides salvage

- coenzyme A + 16-hydroxypalmitate + ATP → 16-hydroxypalmitoyl-CoA + diphosphate + AMP in the cytosol. long-chain-fatty-acid-CoA ligase, encoded by (CHC_T00009428001_1) or (CHC_T00008811001_1) or (CHC_T00008500001_1) or (CHC_T00008160001_1) or (CHC_T00009428001) or (CHC_T00008811001).
- oleoyl-CoA + H2O → H+ + oleate + coenzyme A in the cytosol. acyl-coa thiolase (c18:1(c9)), no gene assigned.
Subsystem: cutin biosynthesis

- δ-carotene → ε-carotene in the cytosol. rxn07631, encoded by (CHC_T00003979001_1) or (CHC_T00002318001_1).
Subsystem: lactucaxanthin biosynthesis

- 3 H+ + urea-1-carboxylate + H2O → 2 CO2 + 2 ammonium in the cytosol. allophanate hydrolase, encoded by CHC_T00009441001.
Subsystem: cyanuric acid degradation II

- CO2 + urea + ATP + H2O → 2 H+ + urea-1-carboxylate + phosphate + ADP in the cytosol. Urea amidolyase, encoded by CHC_T00009426001.
- 3 H+ + urea-1-carboxylate + H2O → 2 CO2 + 2 ammonium in the cytosol. allophanate hydrolase, encoded by CHC_T00009441001.
Subsystem: urea degradation I

- H2O + cytidine + H+ → uridine + ammonium in the cytosol. Cytidine aminohydrolase, encoded by CHC_T00000921001_1.
- ATP + uridine → UMP + ADP + H+ in the cytosol. ATP:uridine 5'-phosphotransferase, encoded by CHC_T00004071001_1.
Subsystem: pyrimidine ribonucleosides salvage I

- uracil + 5-phospho-α-D-ribose 1-diphosphate → UMP + diphosphate in the cytosol. UMP:pyrophosphate phosphoribosyltransferase, encoded by (CHC_T00000924001_1) or (CHC_T00004071001_1).
Subsystem: pyrimidine nucleobases salvage I

- D-glucopyranose 6-phosphate → 1D-myo-inositol 3-monophosphate in the cytosol. myo-inositol 1-phosphate synthase, encoded by (CHC_T00008380001_1) or (CHC_T00009031001_1) or (CHC_T00008380001) or (CHC_T00009031001).
- H2O + 1D-myo-inositol 3-monophosphate → myo-inositol + phosphate in the cytosol. 1D-myo-Inositol 3-phosphate phosphahydrolase, encoded by (CHC_T00008808001_1) or (CHC_T00008454001_1) or (CHC_T00008597001_1) or (CHC_T00003382001_1) or (CHC_T00001291001_1) or (CHC_T00007726001_1) or (CHC_T00002260001_1).
Subsystem: myo-inositol biosynthesis

- 4-coumaroyl-CoA + 3 H+ + 3 malonyl-CoA → 4 coenzyme A + 2',4,4',6'-tetrahydroxychalcone + 3 CO2 in the cytosol. rxn01178, encoded by CHC_T00009104001_1.
- 2',4,4',6'-tetrahydroxychalcone → (2S)-naringenin in the cytosol. Naringenin chalcone isomerase, encoded by CHC_T00008856001_1.
Subsystem: flavonoid biosynthesis (in equisetum)

- 2 acetyl-CoA ⇌ coenzyme A + acetoacetyl-CoA in the cytosol. acetyl-CoA acetyltransferase, encoded by (CHC_T00008981001_1) or (CHC_T00009349001_1) or (CHC_T00008981001).
Subsystem: ketolysis

- 2 acetyl-CoA ⇌ coenzyme A + acetoacetyl-CoA in the cytosol. acetyl-CoA acetyltransferase, encoded by (CHC_T00008981001_1) or (CHC_T00009349001_1) or (CHC_T00008981001).
Subsystem: acetyl-CoA fermentation to butanoate

- 2 acetyl-CoA ⇌ coenzyme A + acetoacetyl-CoA in the cytosol. acetyl-CoA acetyltransferase, encoded by (CHC_T00008981001_1) or (CHC_T00009349001_1) or (CHC_T00008981001).
Subsystem: ethylmalonyl-CoA pathway

- 2 acetyl-CoA ⇌ coenzyme A + acetoacetyl-CoA in the cytosol. acetyl-CoA acetyltransferase, encoded by (CHC_T00008981001_1) or (CHC_T00009349001_1) or (CHC_T00008981001).
- (S)-3-hydroxybutanoyl-CoA + NAD+ ⇌ H+ + NADH + acetoacetyl-CoA in the cytosol. (S)-3-Hydroxybutanoyl-CoA:NAD+ oxidoreductase, encoded by (CHC_T00008557001_1) or (CHC_T00009349001_1) or (CHC_T00009422001_1) or (CHC_T00008882001_1).
Subsystem: methyl tert-butyl ether degradation

- 2 acetyl-CoA ⇌ coenzyme A + acetoacetyl-CoA in the cytosol. acetyl-CoA acetyltransferase, encoded by (CHC_T00008981001_1) or (CHC_T00009349001_1) or (CHC_T00008981001).
- (S)-3-hydroxybutanoyl-CoA + NAD+ ⇌ H+ + NADH + acetoacetyl-CoA in the cytosol. (S)-3-Hydroxybutanoyl-CoA:NAD+ oxidoreductase, encoded by (CHC_T00008557001_1) or (CHC_T00009349001_1) or (CHC_T00009422001_1) or (CHC_T00008882001_1).
Subsystem: (R)- and (S)-3-hydroxybutanoate biosynthesis (engineered)

- 2 acetyl-CoA ⇌ coenzyme A + acetoacetyl-CoA in the cytosol. acetyl-CoA acetyltransferase, encoded by (CHC_T00008981001_1) or (CHC_T00009349001_1) or (CHC_T00008981001).
Subsystem: acetoacetate degradation (to acetyl CoA)

- 2 acetyl-CoA ⇌ coenzyme A + acetoacetyl-CoA in the cytosol. acetyl-CoA acetyltransferase, encoded by (CHC_T00008981001_1) or (CHC_T00009349001_1) or (CHC_T00008981001).
Subsystem: L-lysine fermentation to acetate and butanoate

- 2 acetyl-CoA ⇌ coenzyme A + acetoacetyl-CoA in the cytosol. acetyl-CoA acetyltransferase, encoded by (CHC_T00008981001_1) or (CHC_T00009349001_1) or (CHC_T00008981001).
Subsystem: polyhydroxybutanoate biosynthesis

- 2 acetyl-CoA ⇌ coenzyme A + acetoacetyl-CoA in the cytosol. acetyl-CoA acetyltransferase, encoded by (CHC_T00008981001_1) or (CHC_T00009349001_1) or (CHC_T00008981001).
- (S)-3-hydroxybutanoyl-CoA + NAD+ ⇌ H+ + NADH + acetoacetyl-CoA in the cytosol. (S)-3-Hydroxybutanoyl-CoA:NAD+ oxidoreductase, encoded by (CHC_T00008557001_1) or (CHC_T00009349001_1) or (CHC_T00009422001_1) or (CHC_T00008882001_1).
Subsystem: 2-methylpropene degradation

- H2O + NAD+ + acetaldehyde → NADH + acetate + 2 H+ in the cytosol. aldehyde dehydrogenase, (NAD) activity, encoded by (CHC_T00008341001_1) or (CHC_T00008341001).
- ATP + coenzyme A + acetate → acetyl-CoA + AMP + diphosphate in the cytosol. acetyl-CoA synthetase, encoded by (CHC_T00008320001_1) or (CHC_T00008320001).
Subsystem: ethanol degradation III

- H2O + NAD+ + acetaldehyde → NADH + acetate + 2 H+ in the cytosol. aldehyde dehydrogenase, (NAD) activity, encoded by (CHC_T00008341001_1) or (CHC_T00008341001).
Subsystem: hypotaurine degradation

- di-trans,octa-cis-undecaprenyl phosphate + UDP-N-acetyl-α-D-muramoyl-L-alanyl-γ-D-glutamyl-L-lysyl-D-alanyl-D-alanine ⇌ UMP + undecaprenyl-diphospho-N-acetylmuramoyl-L-alanyl-γ-D-glutamyl-L-lysyl- D-alanyl-D-alanine in the cytosol. MraY transferase, encoded by (CHC_T00007237001_1) or (CHC_T00006227001_1).
- undecaprenyl-diphospho-N-acetylmuramoyl-L-alanyl-γ-D-glutamyl-L-lysyl- D-alanyl-D-alanine + UDP-N-acetyl-α-D-glucosamine → ditrans,octacis-undecaprenyldiphospho-N-acetyl-(N-acetyl-β-D-glucosaminyl)muramoyl-L-alanyl-γ-D-glutamyl-L-lysyl-D-alanyl-D-alanine + H+ + UDP in the cytosol. MurG transferase, encoded by CHC_T00009362001_1.
Subsystem: peptidoglycan biosynthesis IV (Enterococcus faecium)

- di-trans,octa-cis-undecaprenyl phosphate + UDP-N-acetyl-α-D-muramoyl-L-alanyl-γ-D-glutamyl-L-lysyl-D-alanyl-D-alanine ⇌ UMP + undecaprenyl-diphospho-N-acetylmuramoyl-L-alanyl-γ-D-glutamyl-L-lysyl- D-alanyl-D-alanine in the cytosol. MraY transferase, encoded by (CHC_T00007237001_1) or (CHC_T00006227001_1).
- undecaprenyl-diphospho-N-acetylmuramoyl-L-alanyl-γ-D-glutamyl-L-lysyl- D-alanyl-D-alanine + UDP-N-acetyl-α-D-glucosamine → ditrans,octacis-undecaprenyldiphospho-N-acetyl-(N-acetyl-β-D-glucosaminyl)muramoyl-L-alanyl-γ-D-glutamyl-L-lysyl-D-alanyl-D-alanine + H+ + UDP in the cytosol. MurG transferase, encoded by CHC_T00009362001_1.
Subsystem: peptidoglycan biosynthesis II (staphylococci)

- ATP + 4-amino-2-methyl-5-(phosphooxymethyl)pyrimidine → 4-amino-2-methyl-5-(diphosphomethyl)pyrimidine + ADP in the cytosol. ATP:4-amino-2-methyl-5-phosphomethylpyrimidine phosphotransferase, encoded by CHC_T00006163001_1.
Subsystem: 4-amino-2-methyl-5-diphosphomethylpyrimidine biosynthesis

- ATP + 4-amino-2-methyl-5-(phosphooxymethyl)pyrimidine → 4-amino-2-methyl-5-(diphosphomethyl)pyrimidine + ADP in the cytosol. ATP:4-amino-2-methyl-5-phosphomethylpyrimidine phosphotransferase, encoded by CHC_T00006163001_1.
Subsystem: hydroxymethylpyrimidine salvage

- NAD(P)+ + 3-aminopropanal + H2O → NAD(P)H + β-alanine + 2 H+ in the cytosol. beta-Aminopropion aldehyde:NAD+ oxidoreductase, encoded by (CHC_T00008341001_1) or (CHC_T00008575001_1).
Subsystem: beta-alanine biosynthesis IV

- NAD(P)+ + 3-aminopropanal + H2O → NAD(P)H + β-alanine + 2 H+ in the cytosol. beta-Aminopropion aldehyde:NAD+ oxidoreductase, encoded by (CHC_T00008341001_1) or (CHC_T00008575001_1).
Subsystem: beta-alanine biosynthesis I

- H+ + hydrogencarbonate ⇌ CO2 + H2O in the cytosol. carbonic anhydrase, encoded by (CHC_T00007098001_1) or (CHC_T00002086001_1) or (CHC_T00010062001_1) or (CHC_T00010311001_1) or (CHC_T00010321001_1) or (CHC_T00010321001).
Subsystem: cyanate degradation

- H+ + hydrogencarbonate ⇌ CO2 + H2O in the cytosol. carbonic anhydrase, encoded by (CHC_T00007098001_1) or (CHC_T00002086001_1) or (CHC_T00010062001_1) or (CHC_T00010311001_1) or (CHC_T00010321001_1) or (CHC_T00010321001).
- hydrogencarbonate + phosphoenolpyruvate → phosphate + oxaloacetate in the cytosol. PEP carboxylase, encoded by CHC_T00008437001_1.
Subsystem: CO2 fixation into oxaloacetate (anaplerotic)

- UDP-α-D-galactose + a 1,2-diacyl-sn-glycerol → UDP + a 1,2-diacyl-3-O-(β-D-galactopyranosyl)-sn-glycerol + H+ in the cytosol. 1,2-diacylglycerol 3-beta-galactosyltransferase, encoded by (CHC_T00008381001_1) or (CHC_T00008753001_1) or (CHC_T00009002001_1) or (CHC_T00008619001_1).
- a 1,2-diacyl-3-O-(β-D-galactopyranosyl)-sn-glycerol + UDP-α-D-galactose → H+ + UDP + an α,β-digalactosyldiacylglycerol in the cytosol. DGD1, encoded by CHC_T00008344001_1.
Subsystem: galactolipid biosynthesis I

- RX + glutathione → a glutathione-toxin conjugate + Halide in the cytosol. Glutathione S-transferase, encoded by (CHC_T00009287001_1) or (CHC_T00009312001_1) or (CHC_T00008274001_1) or (CHC_T00009444001_1) or (CHC_T00008810001_1) or (CHC_T00008425001_1) or (CHC_T00006560001_1) or (CHC_T00008791001_1) or (CHC_T00003419001_1) or (CHC_T00009287001) or (CHC_T00008791001) or (CHC_T00008724001) or (CHC_T00008766001) or (CHC_T00009444001) or (CHC_T00008810001) or (CHC_T00008274001) or (CHC_T00009312001) or (CHC_T00008331001) or (CHC_T00008425001).
- a [Cys-Gly]-S-conjugate + H2O → glycine + an L-cysteine-S-conjugate in the cytosol. RXN-6642, encoded by CHC_T00002549001_1.
Subsystem: glutathione-mediated detoxification I

- RX + glutathione → a glutathione-toxin conjugate + Halide in the cytosol. Glutathione S-transferase, encoded by (CHC_T00009287001_1) or (CHC_T00009312001_1) or (CHC_T00008274001_1) or (CHC_T00009444001_1) or (CHC_T00008810001_1) or (CHC_T00008425001_1) or (CHC_T00006560001_1) or (CHC_T00008791001_1) or (CHC_T00003419001_1) or (CHC_T00009287001) or (CHC_T00008791001) or (CHC_T00008724001) or (CHC_T00008766001) or (CHC_T00009444001) or (CHC_T00008810001) or (CHC_T00008274001) or (CHC_T00009312001) or (CHC_T00008331001) or (CHC_T00008425001).
- a [Cys-Gly]-S-conjugate + H2O → glycine + an L-cysteine-S-conjugate in the cytosol. RXN-6642, encoded by CHC_T00002549001_1.
Subsystem: glutathione-mediated detoxification II

- 3,4-dihydroxy-5-all-trans-heptaprenylbenzoate + S-adenosyl-L-methionine → S-adenosyl-L-homocysteine + 3-methoxy-4-hydroxy-5-all-trans-heptaprenylbenzoate + H+ in the cytosol. heptaprenyldihydroxybenzoate methyltransferase, encoded by CHC_T00007491001_1.
- all-trans-heptaprenyl diphosphate + 4-Hydroxybenzoate → diphosphate + 3-heptaprenyl-4-hydroxybenzoate in the cytosol. RXN-9222, encoded by CHC_T00002263001_1.
Subsystem: ubiquinol-7 biosynthesis (eukaryotic)

- NAD+ + ethanol ⇌ H+ + NADH + acetaldehyde in the cytosol. Ethanol:NAD+ oxidoreductase, encoded by CHC_T00010066001_1.
- pyruvate + H+ → acetaldehyde + CO2 in the cytosol. Pyruvate carboxy-lyase, no gene assigned.
Subsystem: pyruvate fermentation to ethanol II

- NAD+ + ethanol ⇌ H+ + NADH + acetaldehyde in the cytosol. Ethanol:NAD+ oxidoreductase, encoded by CHC_T00010066001_1.
- coenzyme A + NAD+ + acetaldehyde ⇌ NADH + acetyl-CoA + H+ in the cytosol. acetaldehyde:NAD+ oxidoreductase (CoA-acetylating), no gene assigned.
Subsystem: pyruvate fermentation to ethanol I

- NAD+ + ethanol ⇌ H+ + NADH + acetaldehyde in the cytosol. Ethanol:NAD+ oxidoreductase, encoded by CHC_T00010066001_1.
- coenzyme A + NAD+ + acetaldehyde ⇌ NADH + acetyl-CoA + H+ in the cytosol. acetaldehyde:NAD+ oxidoreductase (CoA-acetylating), no gene assigned.
Subsystem: acetylene degradation

- NAD+ + ethanol ⇌ H+ + NADH + acetaldehyde in the cytosol. Ethanol:NAD+ oxidoreductase, encoded by CHC_T00010066001_1.
- coenzyme A + NAD+ + acetaldehyde ⇌ NADH + acetyl-CoA + H+ in the cytosol. acetaldehyde:NAD+ oxidoreductase (CoA-acetylating), no gene assigned.
Subsystem: ethanol degradation I

- NAD+ + ethanol ⇌ H+ + NADH + acetaldehyde in the cytosol. Ethanol:NAD+ oxidoreductase, encoded by CHC_T00010066001_1.
Subsystem: acetaldehyde biosynthesis I

- H+ [extracellular] + NADP+ [cytosol] + NADH [cytosol] → NAD+ [cytosol] + NADPH [cytosol] + H+ [cytosol]. NAD(P) transhydrogenase, encoded by (CHC_T00008930001) or (CHC_T00008930001_1).
- ATP + NAD+ → NADP+ + H+ + ADP in the cytosol. ATP:NAD+ 2'-phosphotransferase, encoded by (CHC_T00003138001_1) or (CHC_T00004045001_1).
Subsystem: NAD phosphorylation and transhydrogenation

- a ubiquinone + succinate → an ubiquinol + fumarate in the cytosol. succinate dehydrogenase (Complex II) flavoprotein subunit precursor, encoded by (CHC_T00008943001_1) or (CHC_T00007584001_1) or (CHC_T00007286001_1) or (CHC_T00006990001_1) or (CHC_T00001817001_1) or (CHC_T00008943001).
Subsystem: succinate to cytochrome bd oxidase electron transfer

- a ubiquinone + succinate → an ubiquinol + fumarate in the cytosol. succinate dehydrogenase (Complex II) flavoprotein subunit precursor, encoded by (CHC_T00008943001_1) or (CHC_T00007584001_1) or (CHC_T00007286001_1) or (CHC_T00006990001_1) or (CHC_T00001817001_1) or (CHC_T00008943001).
Subsystem: succinate to cytochrome bo oxidase electron transfer

- 2 a ferrocytochrome b5 + stearoyl-CoA + oxygen + 2 H+ → 2 H2O + oleoyl-CoA + 2 a ferricytochrome b5 in the cytosol. Acyl-CoA desaturase, encoded by CHC_T00009557001_1.
- oleoyl-CoA + H2O → H+ + oleate + coenzyme A in the cytosol. acyl-coa thiolase (c18:1(c9)), no gene assigned.
Subsystem: oleate biosynthesis II (animals and fungi)

- sulfite + H2O + oxygen → hydrogen peroxide + sulfate in the cytosol. Sulfite:oxygen oxidoreductase, encoded by CHC_T00008628001_1.
Subsystem: sulfite oxidation IV

- nicotinamide + H2O → ammonium + nicotinate in the cytosol. Nicotinamide amidohydrolase, encoded by CHC_T00004131001_1.
Subsystem: aldoxime degradation

- D-glyceraldehyde 3-phosphate ⇌ glycerone phosphate in the cytosol. triose-phosphate isomerase, encoded by (CHC_T00009523001_1) or (CHC_T00009545001_1) or (CHC_T00009126001_1) or (CHC_T00009126001) or (CHC_T00009545001).
- β-D-fructofuranose 1-phosphate → glycerone phosphate + D-glyceraldehyde in the cytosol. D-Fructose 1-phosphate D-glyceraldehyde-3-phosphate-lyase, encoded by CHC_T00008586001_1.
Subsystem: sucrose degradation V (sucrose alpha-glucosidase)

- H+ + 3-oxo-icosatrienoyl-CoA + NAD(P)H → NAD(P)+ + 3R-hydroxy-icosatrienoyl-CoA in the cytosol. 3-oxoacyl-[acyl-carrier-protein] reductase, encoded by (CHC_T00008477001) or (CHC_T00008496001).
Subsystem: icosapentaenoate biosynthesis V (8-desaturase, lower eukaryotes)

- H+ + 3-oxo-icosatrienoyl-CoA + NAD(P)H → NAD(P)+ + 3R-hydroxy-icosatrienoyl-CoA in the cytosol. 3-oxoacyl-[acyl-carrier-protein] reductase, encoded by (CHC_T00008477001) or (CHC_T00008496001).
Subsystem: juniperonate biosynthesis

- H+ + 3-oxo-icosatrienoyl-CoA + NAD(P)H → NAD(P)+ + 3R-hydroxy-icosatrienoyl-CoA in the cytosol. 3-oxoacyl-[acyl-carrier-protein] reductase, encoded by (CHC_T00008477001) or (CHC_T00008496001).
- coenzyme A + α-linolenate + ATP → AMP + diphosphate + α-linolenoyl-CoA in the cytosol. long-chain-fatty-acid-CoA ligase, encoded by (CHC_T00009428001_1) or (CHC_T00008811001_1) or (CHC_T00008500001_1) or (CHC_T00008160001_1) or (CHC_T00009428001) or (CHC_T00008811001).
Subsystem: icosapentaenoate biosynthesis III (8-desaturase, mammals)

- (S)-malate + NAD+ ⇌ H+ + NADH + oxaloacetate in the cytosol. malate dehydrogenase, mitochondrial precursor, encoded by (CHC_T00009350001_1) or (CHC_T00008600001_1) or (CHC_T00008733001_1) or (CHC_T00009173001_1) or (CHC_T00009292001_1) or (CHC_T00008733001).
- (S)-malate ⇌ fumarate + H2O in the cytosol. fumarate hydratase precursor, encoded by (CHC_T00008951001_1) or (CHC_T00008951001).
Subsystem: pyruvate fermentation to propanoate I

- (S)-malate + NAD+ ⇌ H+ + NADH + oxaloacetate in the cytosol. malate dehydrogenase, mitochondrial precursor, encoded by (CHC_T00009350001_1) or (CHC_T00008600001_1) or (CHC_T00008733001_1) or (CHC_T00009173001_1) or (CHC_T00009292001_1) or (CHC_T00008733001).
- L-aspartate + 2-oxoglutarate ⇌ L-glutamate + oxaloacetate in the cytosol. aspartate aminotransferase, encoded by (CHC_T00003344001_1) or (CHC_T00009477001_1) or (CHC_T00006498001_1) or (CHC_T00005085001_1) or (CHC_T00010197001) or (CHC_T00008432001) or (CHC_T00010017001) or (CHC_T00009477001).
Subsystem: L-aspartate degradation II

- (E)-2-benzylidenesuccinyl-CoA + H2O → 2-carboxymethyl-3-hydroxyphenylpropanoyl-CoA in the cytosol. rxn03878, encoded by (CHC_T00009349001_1) or (CHC_T00009110001_1) or (CHC_T00009422001_1) or (CHC_T00009190001_1).
- NAD+ + 2-carboxymethyl-3-hydroxyphenylpropanoyl-CoA → H+ + benzoylsuccinyl-CoA + NADH in the cytosol. (3S)-3-Hydroxyacyl-CoA:NAD+ oxidoreductase, encoded by (CHC_T00009349001_1) or (CHC_T00008557001_1) or (CHC_T00009422001_1).
Subsystem: toluene degradation to benzoyl-CoA (anaerobic)

- all-trans-β-carotene ⇌ 9-cis-β-carotene in the cytosol. beta-carotene 9-cis-all-trans isomerase, no gene assigned.
Subsystem: 5-deoxystrigol biosynthesis

- maltose ⇌ α,α-trehalose in the cytosol. Maltose alpha-D-glucosylmutase, encoded by CHC_T00000730001_1.
Subsystem: trehalose biosynthesis IV

- δ-carotene → α-carotene in the cytosol. rxn04771, encoded by (CHC_T00009303001_1) or (CHC_T00003979001_1) or (CHC_T00002318001_1) or (CHC_T00009401001_1) or (CHC_T00009131001_1) or (CHC_T00008663001_1) or (CHC_T00009499001_1) or (CHC_T00008672001_1) or (CHC_T00010245001_1) or (CHC_T00008813001_1) or (CHC_T00010004001_1) or (CHC_T00009062001_1) or (CHC_T00008616001_1).
- zeinoxanthin + NADPH + oxygen + H+ → H2O + NADP+ + lutein in the cytosol. RXN-5962, encoded by (CHC_T00009499001_1) or (CHC_T00008616001_1) or (CHC_T00009131001_1) or (CHC_T00008672001_1) or (CHC_T00010245001_1) or (CHC_T00008813001_1) or (CHC_T00010004001_1) or (CHC_T00009062001_1) or (CHC_T00008663001_1).
Subsystem: lutein biosynthesis

- H2O + 4-(γ-L-glutamylamino)butanoate → L-glutamate + 4-aminobutanoate in the cytosol. 4-(Glutamylamino)butanoate amidohydrolase, encoded by CHC_T00002862001_1.
Subsystem: putrescine degradation II

- 5 H+ + 3 NADPH + sulfite → 3 H2O + hydrogen sulfide + 3 NADP+ in the cytosol. hydrogen-sulfide:NADP+ oxidoreductase, encoded by CHC_T00008333001_1.
- an oxidized thioredoxin + 2 H+ + sulfite + adenosine 3',5'-bisphosphate ⇌ a reduced thioredoxin + 3'-phosphoadenylyl-sulfate in the cytosol. 1.8.4.8-RXN, encoded by CHC_T00009224001_1.
Subsystem: assimilatory sulfate reduction I

- 5 H+ + 3 NADPH + sulfite → 3 H2O + hydrogen sulfide + 3 NADP+ in the cytosol. hydrogen-sulfide:NADP+ oxidoreductase, encoded by CHC_T00008333001_1.
- ATP + H+ + sulfate ⇌ diphosphate + adenosine 5'-phosphosulfate in the cytosol. ATP:sulfate adenylyltransferase, encoded by (CHC_T00008927001_1) or (CHC_T00008316001_1).
Subsystem: assimilatory sulfate reduction III

- cob(I)alamin + ATP → adenosylcobalamin + PPPi in the cytosol. ATP:cob(I)alamin Co-beta-adenosyltransferase, encoded by CHC_T00002690001_1.
Subsystem: adenosylcobalamin salvage from cobalamin

- torulene + oxygen → 4'-apo-β-carotenal + 3-methyl-2-butenal in the cytosol. CAO-2, encoded by (CHC_T00004955001_1) or (CHC_T00003476001_1) or (CHC_T00004944001_1).
- all-trans-3,4-didehydrolycopene → apo-4'-lycopenal in the cytosol. RXN-11999, encoded by (CHC_T00004955001_1) or (CHC_T00003476001_1) or (CHC_T00004944001_1).
Subsystem: neurosporaxanthin biosynthesis

- a reduced [NADPH-hemoprotein reductase] + squalene + oxygen → an oxidized [NADPH-hemoprotein reductase] + H2O + (3S)-2,3-epoxy-2,3-dihydrosqualene in the cytosol. Squalene,hydrogen-donor:oxygen oxidoreductase (2,3-epoxidizing), encoded by (Scaffold90_7511_6165) or (scaffold20_461442_460650) or (scaffold57_152407_364140).
- (3S)-2,3-epoxy-2,3-dihydrosqualene → cycloartenol in the cytosol. cycloartenol synthase, encoded by (CHC_T00008265001_1) or (CHC_T00008265001).
Subsystem: diploterol and cycloartenol biosynthesis

- (3S)-2,3-epoxy-2,3-dihydrosqualene → cycloartenol in the cytosol. cycloartenol synthase, encoded by (CHC_T00008265001_1) or (CHC_T00008265001).
Subsystem: mangrove triterpenoid biosynthesis

- (3S)-2,3-epoxy-2,3-dihydrosqualene → cycloartenol in the cytosol. cycloartenol synthase, encoded by (CHC_T00008265001_1) or (CHC_T00008265001).
- 2 H+ + 2 a ferrocytochrome b5 + oxygen + ergost-7-enol → ergosta-5,7-dienol + 2 a ferricytochrome b5 + 2 H2O in the cytosol. RXN-13883, encoded by CHC_T00006481001_1.
Subsystem: ergosterol biosynthesis II

- (3S)-2,3-epoxy-2,3-dihydrosqualene → cycloartenol in the cytosol. cycloartenol synthase, encoded by (CHC_T00008265001_1) or (CHC_T00008265001).
Subsystem: avenacin biosynthesis, initial reactions

- H2O + acetoacetyl-CoA + acetyl-CoA ⇌ coenzyme A + (S)-3-hydroxy-3-methylglutaryl-CoA + H+ in the cytosol. (S)-3-Hydroxy-3-methylglutaryl-CoA acetoacetyl-CoA-lyase, encoded by CHC_T00008149001_1.
Subsystem: ferrichrome A biosynthesis

- H2O + a phosphate monoester → an alcohol + phosphate in the cytosol. ACID-PHOSPHATASE-RXN, encoded by (CHC_T00002031001_1) or (CHC_T00000494001_1) or (CHC_T00001956001_1) or (CHC_T00005741001_1).
Subsystem: phosphate acquisition

- propan-1-ol + NAD+ ⇌ 1-propanal + H+ + NADH in the cytosol. Propane-1,3-diol:NAD+ 1-oxidoreductase, encoded by CHC_T00010066001_1.
Subsystem: (S)-propane-1,2-diol degradation

- ATP + L-cysteine + L-glutamate → phosphate + ADP + γ-L-glutamyl-L-cysteine + H+ in the cytosol. L-Glutamate:L-cysteine gamma-ligase (ADP-forming), encoded by (CHC_T00006446001_1) or (CHC_T00006447001_1).
- ATP + γ-L-glutamyl-L-cysteine + glycine → glutathione + phosphate + ADP + H+ in the cytosol. gamma-L-Glutamyl-L-cysteine:glycine ligase (ADP-forming), encoded by CHC_T00005227001_1.
Subsystem: glutathione biosynthesis

- adenosine + ATP → H+ + ADP + AMP in the cytosol. probable adenosine kinase, encoded by (CHC_T00008498001) or (CHC_T00008498001_1).
Subsystem: adenine and adenosine salvage VI

- L-homoserine + ATP → O-phospho-L-homoserine + H+ + ADP in the cytosol. ATP:L-homoserine O-phosphotransferase, no gene assigned.
- H2O + O-phospho-L-homoserine → phosphate + L-threonine in the cytosol. threonine synthase, encoded by (CHC_T00009376001_1) or (CHC_T00009376001).
Subsystem: L-threonine biosynthesis

- a 1-acyl-sn-glycero-3-phosphocholine + an acyl-CoA ⇌ a phosphatidylcholine + coenzyme A in the cytosol. 1-acyl-sn-glycero-3-phosphocholine acyltransferase, encoded by CHC_T00007447001_1.
- ATP + coenzyme A + a long-chain fatty acid → a long-chain acyl-CoA + AMP + diphosphate in the cytosol. long-chain-fatty-acid-CoA ligase, encoded by (CHC_T00009428001_1) or (CHC_T00008500001_1) or (CHC_T00008811001_1) or (CHC_T00008160001_1) or (CHC_T00009428001) or (CHC_T00008811001).
Subsystem: phosphatidylcholine acyl editing